Organism: Rhodohalobacter barkolensis. Proteins placed by automatic annotation (unreviewed entries).

Sub-pathway: L-isoleucine from 2-oxobutanoate
Step 4 of 4: branched-chain-amino-acid transaminase (EC 2.6.1.42). Genes: CWD77_10950 (A0A2N0VG22)
  L-valine + 2-oxoglutarate = 3-methyl-2-oxobutanoate + L-glutamate [RHEA:24813]
  L-isoleucine + 2-oxoglutarate = (S)-3-methyl-2-oxopentanoate + L-glutamate [RHEA:24801]
  L-leucine + 2-oxoglutarate = 4-methyl-2-oxopentanoate + L-glutamate [RHEA:18321]

Pathway: L-isoleucine biosynthesis (amino-acid biosynthesis) in Rhodohalobacter barkolensis.
